Organism: Malus domestica
Source: MapMan bin assignment (PLAZA 5.0)

Genes assigned to this bin (14):
MD02G1284000, MD04G1056900, MD04G1193200, MD06G1043200, MD06G1197800, MD07G1050000, MD08G1023400, MD08G1111400, MD12G1206100, MD14G1036300, MD14G1205300, MD15G1020800, MD15G1090900, MD16G1267600

MapMan bin: Protein homeostasis > proteolysis > serine-type peptidase activities > S16-class protease (LON)
Identifier: 19.4.2.4
Parent bin: Protein homeostasis > proteolysis > serine-type peptidase activities
